DTTP biosynthesis in Phaeomoniella chlamydospora

Class: Pyrimidine metabolism. Proteins placed by automatic annotation (unreviewed entries).

Member: thymidylate synthase (EC 2.1.1.45). Genes: UCRPC4_g01306 (A0A0G2EYD3)
  dUMP + (6R)-5,10-methylene-5,6,7,8-tetrahydrofolate = 7,8-dihydrofolate + dTMP [RHEA:12104]
